Methane metabolism in unclassified Bacteroides (metagenomic species pangenome msp_0122)
Subsystem of Gut microbiome atlas model msp_0122, a genome-scale metabolic model of unclassified Bacteroides (metagenomic species pangenome msp_0122). It holds 5 reactions.
The model file names no subsystems; reactions are grouped by the subsystem or pathway that their identifiers have in BiGG, VMH, KEGG or MetaCyc, so a group may be only a fragment of its pathway.

1. S-Formylglutathione hydrolase, EC 3.1.2.12
   H2O + S-Formylglutathione => GSH + Formate + H+  (cytosol)

2. carbon-monoxide,water:ferredoxin oxidoreductase, EC 1.2.7.4
   H2O + CO + Oxidizedferredoxin <=> CO2 + 3 H+ + Reducedferredoxin  (cytosol)

3. ATP:D-fructose-6-phosphate 1-phosphotransferase, EC 2.7.1.11
   ATP + D-fructose-6-phosphate => ADP + D-fructose-1,6-bisphosphate  (cytosol)

4. D-Fructose-1,6-bisphosphate 1-phosphohydrolase, EC 3.1.3.11
   H2O + D-fructose-1,6-bisphosphate => Phosphate + H+ + D-fructose-6-phosphate  (cytosol)

5. D-Fructose-1,6-bisphosphate D-glyceraldehyde-3-phosphate-lyase, EC 4.1.2.13
   D-fructose-1,6-bisphosphate <=> Glycerone-phosphate + Glyceraldehyde3-phosphate  (cytosol)